EMBL GEMs Rheinheimera perlucida DSM 18276: Nucleotide Salvage Pathway
Organism: Rheinheimera perlucida DSM 18276
95 reactions and 62 genes.
The model file names no subsystems; reactions are grouped by the subsystem or pathway that their identifiers have in BiGG, VMH, KEGG or MetaCyc, so a group may be only a fragment of its pathway.

1. Adenylate kinase (ADK1), EC 2.7.4.3
   AMP + ATP <=> 2 ADP  (cytosol)
   Genes: WP_019674839.1

2. Adentylate kinase (GTP) (ADK3), EC 2.7.4.4
   AMP + GTP <=> ADP + GDP  (cytosol)
   Genes: WP_019674839.1

3. Ap4A synthetase (AP4AS), EC 2.7.7
   2 ATP + H+ => P1,P4-Bis(5'-adenosyl) tetraphosphate + Diphosphate  (cytosol)
   Genes: WP_019677063.1

4. Ap4A hydrolase (AP4AH), EC 3.6.1.41
   P1,P4-Bis(5'-adenosyl) tetraphosphate + H2O => 2 ADP + 2 H+  (cytosol)
   Genes: WP_019675074.1

5. ATP amine hydrolysis (spontaneous) (ATPHs), EC 3.5.4.18
   ATP + H+ + H2O => ITP + Ammonium  (cytosol)
   Genes: none (spontaneous)

6. Adentylate kinase (ITP) (ADK4)
   AMP + ITP <=> ADP + IDP  (cytosol)
   Genes: WP_019674839.1

7. Nucleoside-triphosphatase (ITP) (NTP10), EC 3.6.1.5
   H2O + ITP => H+ + IDP + Phosphate  (cytosol)
   Genes: WP_019675917.1 or WP_083923074.1

8. Nucleoside triphosphate pyrophosphorylase (itp) (NTPP9), EC 3.6.1.8
   H2O + ITP => H+ + IMP + Diphosphate  (cytosol)
   Genes: WP_019675410.1

9. 5'-nucleotidase (IMP) (NTD11), EC 3.1.3.5
   H2O + IMP => Inosine + Phosphate  (cytosol)
   Genes: WP_019677602.1

10. Insosine kinase (INSK), EC 2.7.1.73
   ATP + Inosine => ADP + H+ + IMP  (cytosol)
   Genes: WP_019677777.1

11. Purine-nucleoside phosphorylase (Inosine) (PUNP5), EC 2.4.2.15
   Inosine + Phosphate <=> Hypoxanthine + Alpha-D-Ribose 1-phosphate  (cytosol)
   Genes: WP_019674916.1

12. Hypoxanthine phosphoribosyltransferase (Hypoxanthine) (HXPRT), EC 2.4.2.8
   Hypoxanthine + 5-Phospho-alpha-D-ribose 1-diphosphate => IMP + Diphosphate  (cytosol)
   Genes: WP_019674915.1

13. Purine-nucleoside phosphorylase (Deoxyinosine) (PUNP6), EC 2.4.2.4
   Deoxyinosine + Phosphate <=> 2-Deoxy-D-ribose 1-phosphate + Hypoxanthine  (cytosol)
   Genes: WP_019674916.1

14. Deoxyuridine phosphorylase (DURIPP), EC 2.4.2.4
   Deoxyuridine + Phosphate <=> 2-Deoxy-D-ribose 1-phosphate + Uracil  (cytosol)
   Genes: WP_019674916.1 or WP_019676920.1 or WP_019677393.1

15. Purine-nucleoside phosphorylase (Deoxyadenosine) (PUNP2), EC 2.4.2.1
   Deoxyadenosine + Phosphate <=> 2-Deoxy-D-ribose 1-phosphate + Adenine  (cytosol)
   Genes: WP_019674916.1

16. Purine-nucleoside phosphorylase (Deoxyguanosine) (PUNP4), EC 2.4.2.4
   Deoxyguanosine + Phosphate <=> 2-Deoxy-D-ribose 1-phosphate + Guanine  (cytosol)
   Genes: WP_019674916.1

17. Thymidine phosphorylase (TMDPP), EC 2.4.2.4
   Phosphate + Thymidine <=> 2-Deoxy-D-ribose 1-phosphate + Thymine  (cytosol)
   Genes: WP_019676920.1 or WP_019677393.1

18. Guanine phosphoribosyltransferase (GUAPRT), EC 2.4.2.8
   Guanine + 5-Phospho-alpha-D-ribose 1-diphosphate => GMP + Diphosphate  (cytosol)
   Genes: WP_019674915.1

19. Guanylate kinase (GMP:ATP) (GK1), EC 2.7.4.8
   ATP + GMP <=> ADP + GDP  (cytosol)
   Genes: WP_019675214.1

20. 5'-nucleotidase (GMP) (NTD9), EC 3.1.3.5
   GMP + H2O => Guanosine + Phosphate  (cytosol)
   Genes: WP_019676618.1 or WP_019677602.1

21. Guanosine kinase (GSNK), EC 2.7.1.73
   ATP + Guanosine => ADP + GMP + H+  (cytosol)
   Genes: WP_019677777.1

22. Purine-nucleoside phosphorylase (Guanosine) (PUNP3), EC 2.4.2.15
   Guanosine + Phosphate <=> Guanine + Alpha-D-Ribose 1-phosphate  (cytosol)
   Genes: WP_019674916.1

23. Purine-nucleoside phosphorylase (Adenosine) (PUNP1), EC 2.4.2.1
   Adenosine + Phosphate <=> Adenine + Alpha-D-Ribose 1-phosphate  (cytosol)
   Genes: WP_019674916.1

24. Adenine deaminase (ADD), EC 3.5.4.2
   Adenine + H+ + H2O => Hypoxanthine + Ammonium  (cytosol)
   Genes: WP_019676776.1

25. Adenine phosphoribosyltransferase (ADPT), EC 2.4.2.8
   Adenine + 5-Phospho-alpha-D-ribose 1-diphosphate => AMP + Diphosphate  (cytosol)
   Genes: WP_019674845.1

26. Purine-nucleoside phosphorylase (Xanthosine) (PUNP7), EC 2.4.2.1
   Phosphate + Xanthosine <=> Alpha-D-Ribose 1-phosphate + Xanthine  (cytosol)
   Genes: WP_019674916.1

27. Xanthine phosphoribosyltransferase (XPPT), EC 2.4.2.8
   5-Phospho-alpha-D-ribose 1-diphosphate + Xanthine => Diphosphate + Xanthosine 5'-phosphate  (cytosol)
   Genes: WP_019674915.1

28. 5'-nucleotidase (XMP) (NTD10), EC 3.1.3.5
   H2O + Xanthosine 5'-phosphate => Phosphate + Xanthosine  (cytosol)
   Genes: WP_019676618.1 or WP_019677602.1

29. Uracil phosphoribosyltransferase (UPPRT), EC 2.4.2.9
   5-Phospho-alpha-D-ribose 1-diphosphate + Uracil => Diphosphate + UMP  (cytosol)
   Genes: WP_019676569.1

30. 5'-nucleotidase (UMP) (NTD2), EC 3.1.3.5
   H2O + UMP => Phosphate + Uridine  (cytosol)
   Genes: WP_019676618.1 or WP_019677602.1

31. Uridine kinase (GTP:Uridine) (URIK2), EC 2.7.1.48
   GTP + Uridine => GDP + H+ + UMP  (cytosol)
   Genes: WP_019676701.1

32. UMP kinase (UMPK), EC 2.7.4.4
   ATP + UMP <=> ADP + UDP  (cytosol)
   Genes: WP_019674261.1 or WP_019674883.1

33. Cytosine deaminase (CSND), EC 3.5.4.1
   Cytosine + H+ + H2O => Ammonium + Uracil  (cytosol)
   Genes: WP_019677080.1 or WP_019677473.1

34. Cytidylate kinase (CMP) (CYTK1), EC 2.7.4.25
   ATP + CMP <=> ADP + CDP  (cytosol)
   Genes: WP_019674261.1

35. Nucleoside-diphosphate kinase (ATP:CDP) (NDPK3), EC 2.7.4.6
   ATP + CDP <=> ADP + CTP  (cytosol)
   Genes: WP_019674839.1 or WP_019675675.1

36. Nucleoside-triphosphatase (CTP) (NTP5), EC 3.6.1.5
   CTP + H2O => CDP + H+ + Phosphate  (cytosol)
   Genes: WP_019675917.1

37. Ribonucleoside-diphosphate reductase (CDP) (RNDR3), EC 1.17.4.1
   CDP + Reduced thioredoxin => DCDP + H2O + Oxidized thioredoxin  (cytosol)
   Genes: WP_019676917.1 or (WP_019674255.1 and WP_019674256.1) or (WP_019674255.1 and WP_019674256.1 and WP_019676228.1) or (WP_019674255.1 and WP_019674256.1 and WP_019676917.1)

38. Cytidylate kinase (dCMP) (CYTK2), EC 2.7.4.25
   ATP + DCMP <=> ADP + DCDP  (cytosol)
   Genes: WP_019674261.1

39. Nucleoside-diphosphate kinase (ATP:dCDP) (NDPK7), EC 2.7.4.6
   ATP + DCDP <=> ADP + DCTP  (cytosol)
   Genes: WP_019674839.1 or WP_019675675.1

40. DCTP deaminase (DCTPD), EC 3.5.4.13
   DCTP + H+ + H2O => DUTP + Ammonium  (cytosol)
   Genes: WP_026349116.1

41. DUTP diphosphatase (DUTPDP), EC 3.6.1.23
   DUTP + H2O => DUMP + H+ + Diphosphate  (cytosol)
   Genes: WP_019675225.1

42. 5'-nucleotidase (dUMP) (NTD1), EC 3.1.3.89
   DUMP + H2O => Deoxyuridine + Phosphate  (cytosol)
   Genes: WP_019676618.1 or WP_019677602.1

43. Deoxyuridine kinase (ATP:Deoxyuridine) (DURIK1), EC 2.7.1.21
   ATP + Deoxyuridine => ADP + DUMP + H+  (cytosol)
   Genes: WP_019674695.1

44. Thymidylate synthase (TMDS), EC 2.1.1.45
   DUMP + 5,10-Methylenetetrahydrofolate => 7,8-Dihydrofolate + DTMP  (cytosol)
   Genes: WP_019674211.1 or WP_019676946.1

45. DTMP kinase (DTMPK), EC 2.7.4.9
   ATP + DTMP <=> ADP + DTDP  (cytosol)
   Genes: WP_026349301.1

46. Nucleoside-diphosphate kinase (ATP:dTDP) (NDPK4), EC 2.7.4.6
   ATP + DTDP <=> ADP + DTTP  (cytosol)
   Genes: WP_019674839.1 or WP_019675675.1

47. Nucleoside triphosphate pyrophosphorylase (dttp) (NTPP7), EC 3.6.1.19
   DTTP + H2O => DTMP + H+ + Diphosphate  (cytosol)
   Genes: WP_019676033.1

48. 5'-nucleotidase (dTMP) (NTD5), EC 3.1.3.89
   DTMP + H2O => Phosphate + Thymidine  (cytosol)
   Genes: WP_019676618.1 or WP_019677602.1

49. Thymidine kinase (ATP:thymidine) (TMDK1), EC 2.7.1.21
   ATP + Thymidine => ADP + DTMP + H+  (cytosol)
   Genes: WP_019674695.1

50. Uridylate kinase (dUMP) (URIDK2r), EC 2.7.4.9
   ATP + DUMP <=> ADP + DUDP  (cytosol)
   Genes: WP_019674883.1

51. Nucleoside-diphosphate kinase (ATP:dUDP) (NDPK6), EC 2.7.4.6
   ATP + DUDP <=> ADP + DUTP  (cytosol)
   Genes: WP_019674839.1 or WP_019675675.1

52. Nucleoside triphosphate pyrophosphorylase (dctp) (NTPP3), EC 3.6.1.65
   DCTP + H2O => DCMP + H+ + Diphosphate  (cytosol)
   Genes: WP_019676033.1

53. 5'-nucleotidase (dCMP) (NTD3), EC 3.1.3.89
   DCMP + H2O => Deoxycytidine + Phosphate  (cytosol)
   Genes: WP_019676618.1 or WP_019677602.1

54. Deoxycytidine deaminase (DCYTD), EC 3.5.4.5
   Deoxycytidine + H+ + H2O => Deoxyuridine + Ammonium  (cytosol)
   Genes: WP_019676921.1

55. Nucleoside triphosphate pyrophosphorylase (ctp) (NTPP4), EC 3.6.1.8
   CTP + H2O => CMP + H+ + Diphosphate  (cytosol)
   Genes: WP_019676033.1

56. Ribonucleoside triphosphate reductase  CTP (RNTR3), EC 1.17.4.2
   CTP + Reduced thioredoxin => DCTP + H2O + Oxidized thioredoxin  (cytosol)
   Genes: WP_019674513.1 or WP_019675279.1 or WP_019675802.1

57. Diguanylate cyclase (DGUNC)
   2 GTP => 2 Diphosphate + Cyclic diguanosine monophosphate  (cytosol)
   Genes: WP_019674339.1 or WP_019674696.1 or WP_019674835.1 or WP_019675041.1 or WP_019675318.1 or WP_019675384.1 or WP_019675648.1 or WP_019675863.1 or WP_019676078.1 or WP_019676243.1 or WP_019676813.1 or WP_019676985.1 or WP_019677047.1 or WP_019677048.1 or WP_019677455.1

58. GTP amine hydrolysis (spontaneous) (GTPHs)
   GTP + H+ + H2O => Ammonium + XTP  (cytosol)
   Genes: none (spontaneous)

59. Nucleoside triphosphate pyrophosphorylase (xtp) (NTPP11), EC 3.6.1.66
   H2O + XTP => H+ + Diphosphate + Xanthosine 5'-phosphate  (cytosol)
   Genes: WP_019675410.1

60. Linear diguanylate phosphodiesterase (LDGUNPD)
   H2O + 5-Phosphoguanylyl(3->5)guanosine => 2 GMP + H+  (cytosol)

61. Nucleoside-diphosphate kinase (ATP:GDP) (NDPK1), EC 2.7.4.6
   ATP + GDP <=> ADP + GTP  (cytosol)
   Genes: WP_019674839.1 or WP_019675675.1

62. Nucleoside-diphosphate kinase (ATP:UDP) (NDPK2), EC 2.7.4.6
   ATP + UDP <=> ADP + UTP  (cytosol)
   Genes: WP_019674839.1 or WP_019675675.1

63. Nucleoside triphosphate pyrophosphorylase (utp) (NTPP8), EC 3.6.1.8
   H2O + UTP => H+ + Diphosphate + UMP  (cytosol)
   Genes: WP_019676033.1

64. Ribonucleoside triphosphate reductase  UTP (RNTR4), EC 1.17.4.2
   Reduced thioredoxin + UTP => DUTP + H2O + Oxidized thioredoxin  (cytosol)
   Genes: WP_019674513.1 or WP_019675279.1 or WP_019675802.1

65. Nicotinate-nucleotide adenylyltransferase (NNATr), EC 2.7.7.18
   ATP + H+ + Nicotinate D-ribonucleotide <=> Deamino-NAD+ + Diphosphate  (cytosol)
   Genes: WP_019675818.1

66. 5'-nucleotidase (CMP) (NTD4), EC 3.1.3.91
   CMP + H2O => Cytidine + Phosphate  (cytosol)
   Genes: WP_019676618.1 or WP_019677602.1

67. Cytidine deaminase (CYTD), EC 3.5.4.5
   Cytidine + H+ + H2O => Ammonium + Uridine  (cytosol)
   Genes: WP_019676921.1

68. Cytidine kinase (GTP) (CYTDK2), EC 2.7.1.48
   Cytidine + GTP => CMP + GDP + H+  (cytosol)
   Genes: WP_019676701.1

69. 5'-nucleotidase (AMP) (NTD7), EC 3.1.3.5
   AMP + H2O => Adenosine + Phosphate  (cytosol)
   Genes: WP_019676618.1 or WP_019677602.1

70. Adenosine deaminase (ADA), EC 3.5.4.4
   Adenosine + H+ + H2O => Inosine + Ammonium  (cytosol)
   Genes: WP_019677488.1

71. Adenosine kinase (ADNK1), EC 2.7.1.74
   Adenosine + ATP => ADP + AMP + H+  (cytosol)
   Genes: WP_019674839.1

72. Nucleoside-triphosphatase (GTP) (NTP3), EC 3.6.5.6
   GTP + H2O => GDP + H+ + Phosphate  (cytosol)
   Genes: WP_019675917.1

73. Nucleoside triphosphate pyrophosphorylase (gtp) (NTPP2), EC 3.6.1.8
   GTP + H2O => GMP + H+ + Diphosphate  (cytosol)
   Genes: WP_019675185.1 or WP_019676033.1

74. Nucleoside triphosphate pyrophosphorylase (atp) (NTPP6), EC 3.6.1.8
   ATP + H2O => AMP + H+ + Diphosphate  (cytosol)
   Genes: WP_019676033.1

75. Nucleoside triphosphate tripolyhydrolase (NTPTP2)
   GTP + H2O => Guanosine + Inorganic triphosphate  (cytosol)
   Genes: WP_019676180.1

76. 3',5'-cyclic-nucleotide phosphodiesterase (PDE1), EC 3.1.4.53
   CAMP + H2O => AMP + H+  (cytosol)
   Genes: WP_019675150.1 or WP_019675951.1 or WP_019676789.1

77. Ribonucleoside-diphosphate reductase (ADP) (RNDR1), EC 1.17.4.1
   ADP + Reduced thioredoxin => DADP + H2O + Oxidized thioredoxin  (cytosol)
   Genes: WP_019676917.1 or (WP_019674255.1 and WP_019674256.1) or (WP_019674255.1 and WP_019674256.1 and WP_019676228.1) or (WP_019674255.1 and WP_019674256.1 and WP_019676917.1)

78. Deoxyadenylate kinase (DADK), EC 2.7.4.3
   ATP + DAMP <=> ADP + DADP  (cytosol)
   Genes: WP_019674839.1 or WP_019675137.1

79. Nucleoside-diphosphate kinase (ATP:dADP) (NDPK8), EC 2.7.4.6
   ATP + DADP <=> ADP + DATP  (cytosol)
   Genes: WP_019674839.1 or WP_019675675.1

80. DATP amine hydrolysis (spontaneous) (DATPHs)
   DATP + H+ + H2O => DITP + Ammonium  (cytosol)
   Genes: none (spontaneous)

81. Nucleoside triphosphate pyrophosphorylase (ditp) (NTPP10), EC 3.6.1.66
   DITP + H2O => DIMP + H+ + Diphosphate  (cytosol)
   Genes: WP_019675410.1

82. 5'-nucleotidase (dIMP) (NTD12)
   DIMP + H2O => Deoxyinosine + Phosphate  (cytosol)
   Genes: WP_019677602.1

83. Nucleoside triphosphate pyrophosphorylase (datp) (NTPP5), EC 3.6.1.19
   DATP + H2O => DAMP + H+ + Diphosphate  (cytosol)
   Genes: WP_019676033.1

84. 5'-nucleotidase (dAMP) (NTD6), EC 3.1.3.89
   DAMP + H2O => Deoxyadenosine + Phosphate  (cytosol)
   Genes: WP_019676618.1 or WP_019677602.1

85. Deoxyadenosine deaminase (DADA), EC 3.5.4.4
   Deoxyadenosine + H+ + H2O => Deoxyinosine + Ammonium  (cytosol)
   Genes: WP_019677488.1

86. Ribonucleoside-diphosphate reductase (GDP) (RNDR2), EC 1.17.4.1
   GDP + Reduced thioredoxin => DGDP + H2O + Oxidized thioredoxin  (cytosol)
   Genes: WP_019676917.1 or (WP_019674255.1 and WP_019674256.1) or (WP_019674255.1 and WP_019674256.1 and WP_019676228.1) or (WP_019674255.1 and WP_019674256.1 and WP_019676917.1)

87. Deoxyguanylate kinase (dGMP:ATP) (DGK1), EC 2.7.4.8
   ATP + DGMP <=> ADP + DGDP  (cytosol)
   Genes: WP_019675214.1

88. Nucleoside-diphosphate kinase (ATP:dGDP) (NDPK5), EC 2.7.4.6
   ATP + DGDP <=> ADP + DGTP  (cytosol)
   Genes: WP_019674839.1 or WP_019675675.1

89. Nucleoside triphosphate pyrophosphorylase (dgtp) (NTPP1), EC 3.6.1.19
   DGTP + H2O => DGMP + H+ + Diphosphate  (cytosol)
   Genes: WP_019675185.1 or WP_019676033.1

90. 5'-nucleotidase (dGMP) (NTD8), EC 3.1.3.89
   DGMP + H2O => Deoxyguanosine + Phosphate  (cytosol)
   Genes: WP_019676618.1 or WP_019677602.1

91. Nucleoside triphosphate tripolyhydrolase (NTPTP1), EC 3.1.5.1
   DGTP + H2O => Deoxyguanosine + Inorganic triphosphate  (cytosol)
   Genes: WP_019674447.1 or WP_019676180.1

92. Ribonucleoside-diphosphate reductase (UDP) (RNDR4), EC 1.17.4.1
   Reduced thioredoxin + UDP => DUDP + H2O + Oxidized thioredoxin  (cytosol)
   Genes: WP_019676917.1 or (WP_019674255.1 and WP_019674256.1) or (WP_019674255.1 and WP_019674256.1 and WP_019676228.1) or (WP_019674255.1 and WP_019674256.1 and WP_019676917.1)

93. Ribonucleoside triphosphate reductase  ATP (RNTR1), EC 1.17.4.2
   ATP + Reduced thioredoxin => DATP + H2O + Oxidized thioredoxin  (cytosol)
   Genes: WP_019674513.1 or WP_019675279.1 or WP_019675802.1

94. Ribonucleoside-triphosphate reductase (ATP) (flavodoxin) (RNTR1c)
   ATP + Flavodoxin (reduced) - obsolete => DATP + H2O + Flavodoxin (oxidized) - obsolete  (cytosol)

95. Ribonucleoside triphosphate reductase  GTP (RNTR2), EC 1.17.4.2
   GTP + Reduced thioredoxin => DGTP + H2O + Oxidized thioredoxin  (cytosol)
   Genes: WP_019674513.1 or WP_019675279.1 or WP_019675802.1